DNA replication in Gracilibacillus oryzae

Class: Genetic information processing. Proteins placed by automatic annotation (unreviewed entries).

Member: ribonucleoside-diphosphate reductase (EC 1.17.4.1). Genes: F9U64_16550 (A0A7C8GRL7), F9U64_16545 (A0A7C8GSH8)
  a 2'-deoxyribonucleoside 5'-diphosphate + [thioredoxin]-disulfide + H2O = a ribonucleoside 5'-diphosphate + [thioredoxin]-dithiol [RHEA:23252]
